Organism: Sequoiadendron giganteum
Source: MapMan bin assignment (PLAZA 5.0)

Genes assigned to this bin (1):
- SEGI_19211

MapMan bin: Vesicle trafficking > ER export trafficking > vesicle tethering > TRAPP-I tethering complex > component TRAPPC1/BET5
Identifier: 22.1.3.1.1
Parent bin: Vesicle trafficking > ER export trafficking > vesicle tethering > TRAPP-I tethering complex
